Organism: Pediococcus pentosaceus ATCC 25745. Proteins placed by automatic annotation (unreviewed entries).

Sub-pathway: L-histidine from 5-phospho-alpha-D-ribose 1-diphosphate
Step 8 of 9: histidinol-phosphatase (EC 3.1.3.15). Genes: PEPE_0107 (Q03HV5)
  L-histidinol phosphate + H2O = L-histidinol + phosphate [RHEA:14465]

Pathway: L-histidine biosynthesis (amino-acid biosynthesis) in Pediococcus pentosaceus ATCC 25745.
